MapMan bin: Chromatin organisation > DNA methylation > RNA-independent DNA methylation
Species: Lonicera japonica
Database: MapMan bin assignment (PLAZA 5.0)
Identifier: 12.5.2
Parent bin: Chromatin organisation > DNA methylation
Child terms with annotated genes: Chromatin organisation > DNA methylation > RNA-independent DNA methylation > chromatin remodeling factor (DDM1) (1); Chromatin organisation > DNA methylation > RNA-independent DNA methylation > DNA methyltransferase (MET) (2); Chromatin organisation > DNA methylation > RNA-independent DNA methylation > regulatory cofactor (ORTH/VIM) (3); Chromatin organisation > DNA methylation > RNA-independent DNA methylation > DNA chromomethylase (CMT) (5); Chromatin organisation > DNA methylation > RNA-independent DNA methylation > ASI1-AIPP1-EDM2 chromatin silencing regulator complex (7); Chromatin organisation > DNA methylation > RNA-independent DNA methylation > BRAT1-BRP1 anti-silencing regulator complex (6)

Chromatin organisation > DNA methylation > RNA-independent DNA methylation > chromatin remodeling factor (DDM1) (1):
Lj2A452T23

Chromatin organisation > DNA methylation > RNA-independent DNA methylation > DNA methyltransferase (MET) (2):
Lj5A282T76, Lj2A766T19

Chromatin organisation > DNA methylation > RNA-independent DNA methylation > regulatory cofactor (ORTH/VIM) (3):
- Lj9A487T50
- Lj5A86T69
- Lj3A1077T59

Chromatin organisation > DNA methylation > RNA-independent DNA methylation > DNA chromomethylase (CMT) (5):
Lj1C1132T6, Lj1C16T19, Lj3C889T12, Lj6C822T7, Lj7C130G1

Chromatin organisation > DNA methylation > RNA-independent DNA methylation > ASI1-AIPP1-EDM2 chromatin silencing regulator complex (7):
- Lj5A67G52
- Lj5P157T23
- Lj7A708T37
- Lj8A132T58
- Lj8A174G72
- Lj8A606T20
- Lj9P420T34

Chromatin organisation > DNA methylation > RNA-independent DNA methylation > BRAT1-BRP1 anti-silencing regulator complex (6):
- Lj1A837T49
- Lj6C54T5
- Lju114A3T41
- Lju1220A2T12
- Lju225A4T33
- Lju225A7T71
